S-adenosyl-L-methionine biosynthesis in Bondarzewia mesenterica

Class: Amino-acid biosynthesis. Proteins placed by automatic annotation (unreviewed entries).

Sub-pathway: S-adenosyl-L-methionine from L-methionine
Step 1 of 1: methionine adenosyltransferase (EC 2.5.1.6). Genes: EW146_g4157 (A0A4S4LWG6)
  L-methionine + ATP + H2O = S-adenosyl-L-methionine + phosphate + diphosphate [RHEA:21080]

Not placed at a step:
Other members. Genes: EW146_g1997 (A0A4S4M3L7)
